Organism: Micromonas commoda
Source: MapMan bin assignment (PLAZA 5.0)

Genes assigned to this bin (1):
- MCO08G206

MapMan bin: Protein biosynthesis > ribosome biogenesis > large ribosomal subunit (LSU) > LSU proteome > component RPL4
Identifier: 17.1.2.1.2
Parent bin: Protein biosynthesis > ribosome biogenesis > large ribosomal subunit (LSU) > LSU proteome
